EMBL GEMs Leptospirillum ferriphilum ML 04: Vitamins and Cofactor Biosynthesis
Organism: Leptospirillum ferriphilum ML 04
4 reactions and 4 genes.
The model file names no subsystems; reactions are grouped by the subsystem or pathway that their identifiers have in BiGG, VMH, KEGG or MetaCyc, so a group may be only a fragment of its pathway.

1. 2C-methyl-D-erythritol 2,4 cyclodiphosphate dehydratase (MECDPDH4)
   2-C-methyl-D-erythritol 2,4-cyclodiphosphate + H+ + Ferredoxin (reduced form 4:2) → 1-hydroxy-2-methyl-2-(E)-butenyl 4-diphosphate + H2O + Ferredoxin (oxidized form 4:2)  (cytosol)
   Genes: WP_014961837.1

2. 5,10-methylenetetrahydrofolate reductase (FADH2) (MTHFR), EC 1.7.99.5
   FADH2 + H+ + 5,10-Methylenetetrahydrofolate → 5-Methyltetrahydrofolate + FAD  (cytosol)
   Genes: WP_014961190.1

3. Phosphopantothenate-cysteine ligase (PPNCL), EC 6.3.2.5
   D-4'-Phosphopantothenate + CTP + L-Cysteine → N-((R)-4-Phosphopantothenoyl)-L-cysteine + CDP + H+ + Phosphate  (cytosol)
   Genes: WP_014961237.1

4. Protoporphyrinogen oxidase (anaerobic, FAD) (PPPGO4)
   3 FAD + Protoporphyrinogen IX → 3 FADH2 + Protoporphyrin  (cytosol)
   Genes: WP_081579053.1

Genes: WP_014961837.1, WP_014961190.1, WP_014961237.1, WP_081579053.1